Organism: Niallia nealsonii. Proteins placed by automatic annotation (unreviewed entries).

Sub-pathway: UDP-alpha-D-glucuronate from UDP-alpha-D-glucose
Step 1 of 1: UDP-glucose 6-dehydrogenase (EC 1.1.1.22). Genes: CWS01_06930 (A0A2N0Z498), CWS01_02095 (A0A2N0Z710)
  UDP-alpha-D-glucose + 2 NAD(+) + H2O = UDP-alpha-D-glucuronate + 2 NADH + 3 H(+) [RHEA:23596]

Pathway: UDP-alpha-D-glucuronate biosynthesis (nucleotide-sugar biosynthesis) in Niallia nealsonii.
